Pathway: Carbon fixation pathways in prokaryotes - Euzebya pacifica
KEGG pathway euz00720
Organism: Euzebya pacifica (Prokaryotes > Bacteria > Actinomycetota > Euzebya)
Genes are placed on KEGG's reference pathway by orthology. The organism may not use every step.
Class: Metabolism > Energy metabolism

[Phosphate acetyltransferase-acetate kinase pathway, acetyl-CoA => acetate (module M00579, complete in this genome)]
1. Acetyl-CoA <=> Acetyl phosphate. Acetyl-CoA + Orthophosphate <=> CoA + Acetyl phosphate (R00230, EC 2.3.1.8). Catalysed by phosphate acetyltransferase: DVS28_a0314.
2. Acetyl phosphate <=> Acetate. ATP + Acetate <=> ADP + Acetyl phosphate (R00315, EC 2.7.2.1). Catalysed by acetate kinase: DVS28_a0315.

[Reductive citrate cycle (Arnon-Buchanan cycle) (module M00173, partly present)]
1. Acetyl-CoA => Pyruvate. 2 Reduced ferredoxin + Acetyl-CoA + CO2 + 2 H+ <=> 2 Oxidized ferredoxin + Pyruvate + CoA (R01196, EC 1.2.7.1, 1.2.7.11). Catalysed by 2-oxoglutarate/2-oxoacid ferredoxin oxidoreductase subunit alpha: DVS28_a2285; 2-oxoglutarate/2-oxoacid ferredoxin oxidoreductase subunit beta: DVS28_a2286; pyruvate-ferredoxin/flavodoxin oxidoreductase: DVS28_a1306. Alternatively: Pyruvate + CoA + Oxidized flavodoxin <=> Acetyl-CoA + CO2 + Reduced flavodoxin (R10866, EC 1.2.8.1). Catalysed by pyruvate-ferredoxin/flavodoxin oxidoreductase: DVS28_a1306.
2. Pyruvate => Phosphoenolpyruvate. ATP + Pyruvate + Orthophosphate <=> AMP + Phosphoenolpyruvate + Diphosphate (R00206, EC 2.7.9.1). Catalysed by pyruvate, orthophosphate dikinase: DVS28_a1304.
3. Phosphoenolpyruvate => Oxaloacetate. Orthophosphate + Oxaloacetate <=> H2O + Phosphoenolpyruvate + CO2 (R00345, EC 4.1.1.31). Catalysed by phosphoenolpyruvate carboxylase: DVS28_a4590.
4. Oxaloacetate => (S)-Malate. (S)-Malate + NAD+ <=> Oxaloacetate + NADH + H+ (R00342, EC 1.1.1.37). Catalysed by malate dehydrogenase: DVS28_a0830.
5. (S)-Malate <=> Fumarate. (S)-Malate <=> Fumarate + H2O (R01082, EC 4.2.1.2). Catalysed by fumarate hydratase, class II: DVS28_a3932.
6. Fumarate <=> Succinate. Quinone + Succinate <=> Hydroquinone + Fumarate (R02164, EC 1.3.5.1). Catalysed by succinate dehydrogenase flavoprotein subunit: DVS28_a0856; succinate dehydrogenase iron-sulfur subunit: DVS28_a0857.
7. Succinate => Succinyl-CoA. ATP + Succinate + CoA <=> ADP + Orthophosphate + Succinyl-CoA (R00405, EC 6.2.1.5). Catalysed by succinyl-CoA synthetase alpha subunit: DVS28_a0816; succinyl-CoA synthetase beta subunit: DVS28_a0815.
8. Succinyl-CoA => 2-Oxoglutarate. 2 Reduced ferredoxin + Succinyl-CoA + CO2 + 2 H+ <=> 2 Oxidized ferredoxin + 2-Oxoglutarate + CoA (R01197, EC 1.2.7.11, 1.2.7.3). Catalysed by 2-oxoglutarate/2-oxoacid ferredoxin oxidoreductase subunit alpha: DVS28_a2285; 2-oxoglutarate/2-oxoacid ferredoxin oxidoreductase subunit beta: DVS28_a2286.
9. 2-Oxoglutarate => Isocitrate. Isocitrate + NADP+ <=> 2-Oxoglutarate + CO2 + NADPH + H+ (R00267, EC 1.1.1.42). Catalysed by isocitrate dehydrogenase: DVS28_a3070.
10. Isocitrate => cis-Aconitate. Isocitrate <=> cis-Aconitate + H2O (R01900, EC 4.2.1.3). Catalysed by aconitate hydratase: DVS28_a3224.
11. cis-Aconitate => Citrate. Citrate <=> cis-Aconitate + H2O (R01325, EC 4.2.1.3). Catalysed by aconitate hydratase: DVS28_a3224.
12. Citrate => (3S)-Citryl-CoA. Reaction R01322. No gene is listed for this step.
13. (3S)-Citryl-CoA => Oxaloacetate + Acetyl-CoA. Reaction R00354. No gene is listed for this step.

[Further reactions]
(S)-Methylmalonyl-CoA => (R)-Methylmalonyl-CoA. (R)-Methylmalonyl-CoA <=> (S)-Methylmalonyl-CoA (R02765, EC 5.1.99.1). Catalysed by methylmalonyl-CoA/ethylmalonyl-CoA epimerase: DVS28_a3736, DVS28_a4273.
(R)-Methylmalonyl-CoA <=> Succinyl-CoA (R00833, EC 5.4.99.2). Catalysed by methylmalonyl-CoA mutase: DVS28_a0866.
L-Malyl-CoA <=> Acetyl-CoA + Glyoxylate (R00473, EC 4.1.3.24). Catalysed by malyl-CoA/(S)-citramalyl-CoA lyase: DVS28_a0494.
Propanoyl-CoA => L-erythro-3-Methylmalyl-CoA. Propanoyl-CoA + Glyoxylate <=> L-erythro-3-Methylmalyl-CoA (R00934, EC 4.1.3.24). Catalysed by malyl-CoA/(S)-citramalyl-CoA lyase: DVS28_a0494.
(3S)-Citramalyl-CoA <=> Acetyl-CoA + Pyruvate (R00237, EC 4.1.3.25). Catalysed by malyl-CoA/(S)-citramalyl-CoA lyase: DVS28_a0494.
Acetoacetyl-CoA => Acetyl-CoA. 2 Acetyl-CoA <=> CoA + Acetoacetyl-CoA (R00238, EC 2.3.1.16, 2.3.1.9). Catalysed by acetyl-CoA C-acetyltransferase: DVS28_a0636, DVS28_a1375, DVS28_a1535, DVS28_a1656, DVS28_a2017, DVS28_a2045, DVS28_a3729, DVS28_a4203, DVS28_a4683.
10-Formyltetrahydrofolate => 5,10-Methenyltetrahydrofolate. 5,10-Methenyltetrahydrofolate + H2O <=> 10-Formyltetrahydrofolate + H+ (R01655, EC 3.5.4.9). Catalysed by methylenetetrahydrofolate dehydrogenase (NADP+) / methenyltetrahydrofolate cyclohydrolase: DVS28_a0841.
5,10-Methenyltetrahydrofolate => 5,10-Methylenetetrahydrofolate. 5,10-Methylenetetrahydrofolate + NADP+ <=> 5,10-Methenyltetrahydrofolate + NADPH (R01220, EC 1.5.1.5). Catalysed by methylenetetrahydrofolate dehydrogenase (NADP+) / methenyltetrahydrofolate cyclohydrolase: DVS28_a0841.
Acetate => Acetyl-CoA. ATP + Acetate + CoA <=> AMP + Diphosphate + Acetyl-CoA (R00235, EC 6.2.1.1). Catalysed by acetyl-CoA synthetase: DVS28_a0843.

[Modules complete in this genome]
Phosphate acetyltransferase-acetate kinase pathway, acetyl-CoA => acetate (M00579)
